Dnajc5g
Organism: Mus musculus (translated from human by orthology)
Evidence: text mining, prediction, high-throughput screens or automatic expansion of pathway diagrams; not curated as such by hand
Identifier: Q8C632

Text-mined or predicted regulation:
Transcription factors without a cited paper, each regulates transcription of Dnajc5g: Ctcf, Egr1, Esr1, Fos, Gata2 [PAZAR, DoRothEA confidence D]